EMBL GEMs Globicatella sulfidifaciens DSM 15739: Inorganic Ion Transport and Metabolism
Organism: Globicatella sulfidifaciens DSM 15739
9 reactions and 3 genes.
The model file names no subsystems; reactions are grouped by the subsystem or pathway that their identifiers have in BiGG, VMH, KEGG or MetaCyc, so a group may be only a fragment of its pathway.

1. Cadmium (+2) transport in via permease (no H+)
   Cadmium [periplasm] → Cadmium [cytosol]

2. Chloride transport out via proton antiport (2:1) (periplasm)
   H+ [cytosol] + 2 Chloride [periplasm] → 2 Chloride [cytosol] + H+ [periplasm]
   Genes: WP_078755274.1

3. Cobalt (Co+2) ABC transporter (periplasm)
   ATP [cytosol] + Co2+ [cytosol] + H2O [cytosol] → ADP [cytosol] + H+ [cytosol] + Phosphate [cytosol] + Co2+ [periplasm]

4. Fe-enterobactin transport via ABC system (periplasm), EC 3.6.3.34
   ATP [cytosol] + H2O [cytosol] + Fe-enterobactin [periplasm] → ADP [cytosol] + Fe-enterobactin [cytosol] + H+ [cytosol] + Phosphate [cytosol]

5. Fe-enterobactin reduction (Fe(III)-unloading)
   2 Fe-enterobactin + Reduced riboflavin → 2 Enterochelin + 2 Fe2+ + 2 H+ + Riboflavin  (cytosol)

6. Enterochelin transport (secretion periplasm)
   Enterochelin [periplasm] + H+ [periplasm] → H+ [cytosol] + Enterochelin [extracellular space]

7. Hydrogen sulfide oxidation
   Hydrogen sulfide + 2 O2 → 2 H+ + Sulfate  (cytosol)

8. Magnesium (Mg+2) ABC transporter (ubtake, periplasm), EC 3.6.3.2
   ATP [cytosol] + H2O [cytosol] + Magnesium [periplasm] → ADP [cytosol] + H+ [cytosol] + Magnesium [cytosol] + Phosphate [cytosol]
   Genes: WP_078755042.1 or WP_078756068.1

9. Ammonia reversible transport (periplasm)
   Ammonium [periplasm] ⇌ Ammonium [cytosol]
   Genes: none (spontaneous)

Genes: WP_078755274.1, WP_078755042.1, WP_078756068.1